# Protein modification > phosphorylation > TKL protein kinase superfamily > receptor-like protein kinase (RLCK-II)

Organism: Chenopodium quinoa
Source: MapMan bin assignment (MapMan store resource 546)

Genes assigned to this bin (2):
- aur62029732-ra
- aur62006391-ra

Identifier: 18.4.1.33
Parent bin: Protein modification > phosphorylation > TKL protein kinase superfamily
